Organism: Mycolicibacterium sarraceniae. Proteins placed by automatic annotation (unreviewed entries).

Sub-pathway: pyridoxine 5'-phosphate from D-erythrose 4-phosphate
Step 3 of 5: phosphoserine transaminase (EC 2.6.1.52). Genes: serC (MSAR_08660, A0A7I7SMF9)
  4-(phosphooxy)-L-threonine + 2-oxoglutarate = (R)-3-hydroxy-2-oxo-4-phosphooxybutanoate + L-glutamate [RHEA:16573]
  O-phospho-L-serine + 2-oxoglutarate = 3-phosphooxypyruvate + L-glutamate [RHEA:14329]

Pathway: pyridoxine 5'-phosphate biosynthesis (cofactor biosynthesis) in Mycolicibacterium sarraceniae.
